# Nicotinate and nicotinamide metabolism - Methanococcoides burtonii
KEGG pathway mbu00760
Organism: Methanococcoides burtonii (Prokaryotes > Archaea > Methanobacteriota > Methanococcoides)
Genes are placed on KEGG's reference pathway by orthology. The organism may not use every step.
Class: Metabolism > Metabolism of cofactors and vitamins

## NAD biosynthesis, aspartate => quinolinate => NAD (module M00115, partly present)
Step 1: L-Aspartate => Iminoaspartate. L-Aspartate + NAD+ <=> Iminoaspartate + NADH + H+ (R07410, EC 1.4.1.21). Catalysed by aspartate dehydrogenase: Mbur_1681. Alternatively: L-Aspartate + NADP+ <=> Iminoaspartate + NADPH + H+ (R07407, EC 1.4.1.21). Catalysed by aspartate dehydrogenase: Mbur_1681.
Step 2: Iminoaspartate => Quinolinate. Quinolinate + 2 H2O + Orthophosphate <=> Iminoaspartate + Glycerone phosphate (R04292, EC 2.5.1.72). Catalysed by quinolinate synthase: nadA (Mbur_0614), nadA (Mbur_1680).
Step 3: Quinolinate => Nicotinate D-ribonucleotide. Nicotinate D-ribonucleotide + Diphosphate + CO2 <=> Quinolinate + 5-Phospho-alpha-D-ribose 1-diphosphate (R03348, EC 2.4.2.19). Catalysed by nicotinate-nucleotide pyrophosphorylase (carboxylating): nadC (Mbur_1682).
Step 4: Nicotinate D-ribonucleotide <=> Deamino-NAD+. ATP + Nicotinate D-ribonucleotide <=> Diphosphate + Deamino-NAD+ (R03005, EC 2.7.7.1). Catalysed by nicotinamide-nucleotide adenylyltransferase: Mbur_2370.
Step 5: Deamino-NAD+ => NAD+. ATP + Deamino-NAD+ + Ammonia <=> AMP + Diphosphate + NAD+ (R00189, EC 6.3.1.5). Catalysed by NAD+ synthase: nadE (Mbur_1809).

## Further reactions
  Succinate semialdehyde => Succinate. Succinate semialdehyde + NAD+ + H2O <=> Succinate + NADH + H+ (R00713, EC 1.2.1.16, 1.2.1.24). Catalysed by succinate-semialdehyde dehydrogenase / glutarate-semialdehyde dehydrogenase: Mbur_0175; succinate-semialdehyde dehydrogenase: Mbur_1940.
  Succinate semialdehyde => Succinate. Succinate semialdehyde + NADP+ + H2O <=> Succinate + NADPH + H+ (R00714, EC 1.2.1.16, 1.2.1.79). Catalysed by succinate-semialdehyde dehydrogenase / glutarate-semialdehyde dehydrogenase: Mbur_0175; succinate-semialdehyde dehydrogenase: Mbur_1940.
  Nicotinate D-ribonucleotide <=> Nicotinate. Nicotinate D-ribonucleotide + Diphosphate + ADP + Orthophosphate <=> Nicotinate + 5-Phospho-alpha-D-ribose 1-diphosphate + ATP + H2O + H+ (R01724, EC 6.3.4.21). Catalysed by nicotinate phosphoribosyltransferase: pncB (Mbur_0321).
  Nicotinate D-ribonucleotide => Nicotinate D-ribonucleoside. Nicotinate D-ribonucleotide + H2O <=> Nicotinate D-ribonucleoside + Orthophosphate (R03346, EC 3.1.3.5). Catalysed by 5'/3'-nucleotidase: surE (Mbur_2188).
  Deamino-NAD+ => Nicotinate D-ribonucleotide. Deamino-NAD+ + H2O <=> AMP + Nicotinate D-ribonucleotide (R03004, EC 3.6.1.22). Catalysed by NAD+ diphosphatase: Mbur_2072.
  NAD+ => Nicotinamide D-ribonucleotide. NAD+ + H2O <=> AMP + Nicotinamide D-ribonucleotide (R00103, EC 3.6.1.22). Catalysed by NAD+ diphosphatase: Mbur_2072.
  Nicotinamide D-ribonucleotide <=> NAD+. ATP + Nicotinamide D-ribonucleotide <=> Diphosphate + NAD+ (R00137, EC 2.7.7.1). Catalysed by nicotinamide-nucleotide adenylyltransferase: Mbur_2370.
  NAD+ => NADP+. ATP + NAD+ <=> ADP + NADP+ (R00104, EC 2.7.1.23). Catalysed by NAD+ kinase: Mbur_0853.
  NAD+ => Nicotinamide. NAD+ + Histone N6-acetyl-L-lysine + H2O <=> Nicotinamide + Histone-L-lysine + O-Acetyl-ADP-ribose + H+ (R10633, EC 2.3.1.286). Catalysed by NAD-dependent protein deacetylase/lipoamidase: Mbur_0627.
  NAD+ => Nicotinamide. NAD+ + Protein N6-acetyl-L-lysine + H2O <=> Nicotinamide + Protein lysine + O-Acetyl-ADP-ribose + H+ (R10634, EC 2.3.1.286). Catalysed by NAD-dependent protein deacetylase/lipoamidase: Mbur_0627.
  Nicotinamide D-ribonucleotide => Nicotinamide-beta-riboside. Nicotinamide D-ribonucleotide + H2O <=> Nicotinamide-beta-riboside + Orthophosphate (R02323, EC 3.1.3.5). Catalysed by 5'/3'-nucleotidase: surE.

## Compounds on the reference map, across all species
NAD+; NADP+; Pyruvate; Succinate; L-Aspartate; Glycerone phosphate; Fumarate; Nicotinamide; Propanoate; Succinate semialdehyde; Nicotinate; 4-Aminobutanoate; Nicotinamide D-ribonucleotide; Nicotine; Deamino-NAD+; 2,3-Dimethylmaleate; 6-Hydroxynicotinate; (S)-6-Hydroxynicotine; 2,5-Dihydroxypyridine; Nicotinate D-ribonucleotide; 6-Hydroxypseudooxynicotine; Maleic acid; Maleamate; Methylitaconate; 1-Methylnicotinamide; 2-Methyleneglutarate; (R)-6-Hydroxynicotine; 2,6-Dihydroxypyridine; Nicotinamide-beta-riboside; 2,3,6-Trihydroxypyridine; (2R,3S)-2,3-Dimethylmalate; Quinolinate; 6-Oxo-1,4,5,6-tetrahydronicotinate; Nicotinurate; Iminoaspartate; Nicotinate D-ribonucleoside; N1-Methyl-2-pyridone-5-carboxamide; N1-Methyl-4-pyridone-5-carboxamide; 1-Methylpyrrolinium; 2,6-Dihydroxynicotinate; 2,6-Dihydroxypseudooxynicotine; 4-Methylaminobutyrate; 2,6-Dihydroxy-N-methylmyosmine; Blue pigment; 2-Formylglutarate; (R)-Nicotine; (S)-2-(Hydroxymethyl)glutarate; N-Formylmaleamic acid; 4-Oxo-1-(3-pyridyl)-1-butanone; 3-Succinoylpyridine; 6-Hydroxy-3-succinoylpyridine; Pseudooxynicotine; 3,3'-Bipyridine-2,2',5,5',6,6'-hexol; 5-(N-Methyl-4,5-dihydro-1H-pyrrol-2-yl)pyridin-2-ol; N-Methylmyosmine

## Related pathways
  Citrate cycle (TCA cycle); Alanine, aspartate and glutamate metabolism; Tryptophan metabolism; Pyruvate metabolism; C5-Branched dibasic acid metabolism
